# Polyamine metabolism > putrescine biosynthesis > plastidial/nuclear pathway

Organism: Selaginella moellendorffii
Source: MapMan bin assignment (PLAZA 5.0)

Polyamine metabolism > putrescine biosynthesis > plastidial/nuclear pathway > arginine decarboxylase (2):
- SMO367G0243
- SMO367G0280

Polyamine metabolism > putrescine biosynthesis > plastidial/nuclear pathway > agmatine iminohydrolase (1):
SMO115G0272

Polyamine metabolism > putrescine biosynthesis > plastidial/nuclear pathway > N-carbamoylputrescine amidohydrolase (1):
- SMO331G0008

Identifier: 8.1.1
Parent bin: Polyamine metabolism > putrescine biosynthesis
Child terms with annotated genes: Polyamine metabolism > putrescine biosynthesis > plastidial/nuclear pathway > arginine decarboxylase (2); Polyamine metabolism > putrescine biosynthesis > plastidial/nuclear pathway > agmatine iminohydrolase (1); Polyamine metabolism > putrescine biosynthesis > plastidial/nuclear pathway > N-carbamoylputrescine amidohydrolase (1)
